AGORA2 Edwardsiella tarda FL95 01: Glutathione metabolism
Organism: Edwardsiella tarda FL95 01
4 reactions and 9 genes.

- L-cysteinylglycine + H2O → L-cysteine + Glycine in the cytosol. Alanyl Aminopeptidase (Cys-Gly) (EC 3.4.11.1, 3.4.11.2, 3.4.11.23, 3.4.13.-, 3.4.13.18), encoded by Edwardsiella_tarda_FL95_01__.RAST.CDS.2581 or Edwardsiella_tarda_FL95_01__.RAST.CDS.369 or Edwardsiella_tarda_FL95_01__.RAST.CDS.2179 or Edwardsiella_tarda_FL95_01__.RAST.CDS.2527 or Edwardsiella_tarda_FL95_01__.RAST.CDS.648 or Edwardsiella_tarda_FL95_01__.RAST.CDS.2086.
- ATP + L-cysteine + L-glutamate → ADP + gamma-L-Glutamyl-L-cysteine + H+ + phosphate in the cytosol. Gamma-Glutamylcysteine Synthetase (EC 6.3.2.2), encoded by Edwardsiella_tarda_FL95_01__.RAST.CDS.567.
- ATP + gamma-L-Glutamyl-L-cysteine + Glycine → ADP + Reduced glutathione + H+ + phosphate in the cytosol. Glutathione Synthetase (EC 6.3.2.3), encoded by Edwardsiella_tarda_FL95_01__.RAST.CDS.3015.
- 2 Reduced glutathione + NADP+ ⇌ Oxidized glutathione + H+ + NADPH in the cytosol. glutathione disulfide reductase (EC 1.8.1.7), encoded by Edwardsiella_tarda_FL95_01__.RAST.CDS.116.

Genes: Edwardsiella_tarda_FL95_01__.RAST.CDS.2581, Edwardsiella_tarda_FL95_01__.RAST.CDS.369, Edwardsiella_tarda_FL95_01__.RAST.CDS.2179, Edwardsiella_tarda_FL95_01__.RAST.CDS.2527, Edwardsiella_tarda_FL95_01__.RAST.CDS.648, Edwardsiella_tarda_FL95_01__.RAST.CDS.2086, Edwardsiella_tarda_FL95_01__.RAST.CDS.567, Edwardsiella_tarda_FL95_01__.RAST.CDS.116, Edwardsiella_tarda_FL95_01__.RAST.CDS.3015